Formaldehyde degradation in Paraburkholderia tuberum

Class: One-carbon metabolism. Proteins placed by automatic annotation (unreviewed entries).

Sub-pathway: formate from formaldehyde (H(4)MPT route)
Step 3 of 5: methenyltetrahydromethanopterin cyclohydrolase (EC 3.5.4.27). Genes: mch (SAMN05445850_5844, A0A1H1JW02)
  5,10-methenyl-5,6,7,8-tetrahydromethanopterin + H2O = N(5)-formyl-5,6,7,8-tetrahydromethanopterin + H(+) [RHEA:19053]
Step 4 of 5: formylmethanofuran--tetrahydromethanopterin N-formyltransferase (EC 2.3.1.101). Genes: ffsA (SAMN05445850_5819, A0A1H1JWU1)
  N-formylmethanofuran + 5,6,7,8-tetrahydromethanopterin + H(+) = N(5)-formyl-5,6,7,8-tetrahydromethanopterin + methanofuran [RHEA:18061]
